Nicotinate and nicotinamide metabolism - Kordiimonas sp. SCSIO 12610
KEGG pathway koz00760
Organism: Kordiimonas sp. SCSIO 12610 (Prokaryotes > Bacteria > Alphaproteobacteria > Kordiimonas)
The steps and any description are KEGG's general ones. This genome's genes are matched to them by orthology.
Only part of this genome's gene assignments is listed here.
Class: Metabolism > Metabolism of cofactors and vitamins

## NAD biosynthesis, aspartate => quinolinate => NAD (module M00115, partly present)
1) L-Aspartate => Iminoaspartate. L-Aspartate + Oxygen <=> Iminoaspartate + Hydrogen peroxide (R00481, EC 1.4.3.16). Catalysed by L-aspartate oxidase: nadB (KFF44_01505).
2) Iminoaspartate => Quinolinate. Quinolinate + 2 H2O + Orthophosphate <=> Iminoaspartate + Glycerone phosphate (R04292, EC 2.5.1.72). Catalysed by quinolinate synthase: nadA (KFF44_05900).
3) Quinolinate => Nicotinate D-ribonucleotide. Nicotinate D-ribonucleotide + Diphosphate + CO2 <=> Quinolinate + 5-Phospho-alpha-D-ribose 1-diphosphate (R03348, EC 2.4.2.19). Catalysed by nicotinate-nucleotide pyrophosphorylase (carboxylating): nadC (KFF44_05895).
4) Nicotinate D-ribonucleotide <=> Deamino-NAD+. Reaction R03005.
5) Deamino-NAD+ => NAD+. Reaction R00189 or R00257.

## Further reactions
- Nicotinate D-ribonucleotide => Nicotinate D-ribonucleoside. Nicotinate D-ribonucleotide + H2O <=> Nicotinate D-ribonucleoside + Orthophosphate (R03346, EC 3.1.3.5). Catalysed by 5'/3'-nucleotidase: surE (KFF44_10375).
- Deamino-NAD+ => Nicotinate D-ribonucleotide. Deamino-NAD+ + H2O <=> AMP + Nicotinate D-ribonucleotide (R03004, EC 3.6.1.22, 3.6.1.9). Catalysed by NAD+ diphosphatase: nudC (KFF44_15495); nucleoside triphosphate diphosphatase: mazG (KFF44_09150).
- NAD+ => Nicotinamide D-ribonucleotide. NAD+ + H2O <=> AMP + Nicotinamide D-ribonucleotide (R00103, EC 3.6.1.22, 3.6.1.9). Catalysed by NAD+ diphosphatase: nudC; nucleoside triphosphate diphosphatase: mazG.
- Nicotinamide D-ribonucleotide => Nicotinamide-beta-riboside. Nicotinamide D-ribonucleotide + H2O <=> Nicotinamide-beta-riboside + Orthophosphate (R02323, EC 3.1.3.5). Catalysed by 5'/3'-nucleotidase: surE.
